Organism: Saccharopolyspora hordei. Proteins placed by automatic annotation (unreviewed entries).

Sub-pathway: L-ectoine from L-aspartate 4-semialdehyde
Step 1 of 3: diaminobutyrate--2-oxoglutarate transaminase (EC 2.6.1.76). Genes: HNR68_000304 (A0A853ABA5)
  L-2,4-diaminobutanoate + 2-oxoglutarate = L-aspartate 4-semialdehyde + L-glutamate [RHEA:11160]
Step 2 of 3: diaminobutyrate acetyltransferase (EC 2.3.1.178). Genes: ectA (HNR68_000303, A0A853AH90)
  L-2,4-diaminobutanoate + acetyl-CoA = (2S)-4-acetamido-2-aminobutanoate + CoA + H(+) [RHEA:16901]
Step 3 of 3: ectoine synthase (EC 4.2.1.108). Genes: ectC (HNR68_000305, A0A853AC37)
  (2S)-4-acetamido-2-aminobutanoate = L-ectoine + H2O [RHEA:17281]

Pathway: ectoine biosynthesis (amine and polyamine biosynthesis) in Saccharopolyspora hordei.
